Organism: Coriobacterium glomerans PW2. Proteins placed by automatic annotation (unreviewed entries).

Sub-pathway: D-ribose 5-phosphate from beta-D-ribopyranose
Step 2 of 2: ribokinase (EC 2.7.1.15). Genes: rbsK (Corgl_1389, F2NAN4)
  D-ribose + ATP = D-ribose 5-phosphate + ADP + H(+) [RHEA:13697]

Pathway: D-ribose degradation (carbohydrate metabolism) in Coriobacterium glomerans PW2.
